# Protein export - Moraxella veridica
KEGG pathway mvf03060
Organism: Moraxella veridica (Prokaryotes > Bacteria > other Gammaproteobacteria > Moraxella)
Derived from the reference map by orthology, which does not show that the pathway is active here.
Only part of this genome's gene assignments is listed here.
Class: Genetic Information Processing > Folding, sorting and degradation

[Genes]
secA (ACE1C5_00655): preprotein translocase subunit SecA [K03070; EC 7.4.2.8]
secB (ACE1C5_06275): preprotein translocase subunit SecB [K03071]
secE (ACE1C5_00855): preprotein translocase subunit SecE [K03073]
secF (ACE1C5_04915): preprotein translocase subunit SecF [K03074]
secG (ACE1C5_09245): preprotein translocase subunit SecG [K03075]
secY (ACE1C5_08185): preprotein translocase subunit SecY [K03076]
lepB (ACE1C5_08905): signal peptidase I [K03100; EC 3.4.21.89]
lspA (ACE1C5_02125): signal peptidase II [K03101; EC 3.4.23.36]
ffh (ACE1C5_06690): signal recognition particle subunit SRP54 [K03106; EC 3.6.5.4]
ftsY (ACE1C5_04575): fused signal recognition particle receptor [K03110]
tatA (ACE1C5_00265): sec-independent protein translocase protein TatA [K03116]
tatB (ACE1C5_00260): sec-independent protein translocase protein TatB [K03117]
tatC (ACE1C5_00255): sec-independent protein translocase protein TatC [K03118]
yajC (ACE1C5_04905): preprotein translocase subunit YajC [K03210]
yidC (ACE1C5_09915): YidC/Oxa1 family membrane protein insertase [K03217]
